Vang05g03420 targets
Vigna angularis, PlantRegMap

Method: promoter scan with the factor's binding motif, no further support

Genes with the motif in their promoter (1091):
Vang0002ss00290, Vang0002ss00310, Vang0002ss01070, Vang0002ss01140, Vang0002ss01940, Vang0002ss01970, Vang0002ss01980, Vang0002ss02030, Vang0002ss02070, Vang0002ss02320, Vang0004ss00060, Vang0004ss00490, Vang0004ss00680, Vang0004ss00750, Vang0004ss01000, Vang0005s00080, Vang0005s00260, Vang0005s00770, Vang0005s00830, Vang0005s01100, Vang0005s01120, Vang0005s01140, Vang0005s01210, Vang0005s01980, Vang0010ss00420,
Vang0010ss00630, Vang0010ss00980, Vang0010ss01030, Vang0010ss02090, Vang0010ss02290, Vang0010ss03250, Vang0013ss00330, Vang0013ss00440, Vang0013ss00580, Vang0013ss00680, Vang0016ss00030, Vang0016ss00360, Vang0017s00220, Vang0017s00470, Vang0017s00540, Vang0017s00810, Vang0021ss00070, Vang0021ss00170, Vang0021ss00270, Vang0021ss00480, Vang0021ss00570, Vang0021ss00650, Vang0021ss00760, Vang0021ss00800, Vang0021ss00890,
Vang0021ss01040, Vang0021ss01080, Vang0021ss01100, Vang0021ss01220, Vang0021ss01660, Vang0021ss01770, Vang0021ss02110, Vang0021ss02160, Vang0021ss02290, Vang0021ss02300, Vang0021ss02310, Vang0021ss02320, Vang0021ss02370, Vang0021ss02700, Vang0021ss02800, Vang0022ss00430, Vang0022ss00530, Vang0022ss00910, Vang0022ss01510, Vang0022ss01520, Vang0022ss02050, Vang0022ss03030, Vang0022ss03650, Vang0022ss04000, Vang0022ss04100,
Vang0022ss04250, Vang0022ss04340, Vang0022ss04620, Vang0022ss04900, Vang0026ss00090, Vang0026ss00350, Vang0027ss00420, Vang0027ss00780, Vang0027ss00850, Vang0029ss00060, Vang0029ss00160, Vang0029ss00240, Vang0029ss00310, Vang0029ss00800, Vang0030ss00250, Vang0032ss00040, Vang0032ss00240, Vang0032ss00360, Vang0032ss00410, Vang0032ss00780, Vang0032ss01210, Vang0032ss01280, Vang0032ss02120, Vang0032ss02240, Vang0032ss02450,
Vang0032ss02520, Vang0032ss02560, Vang0033ss00210, Vang0033ss00260, Vang0033ss00630, Vang0033ss00720, Vang0033ss00810, Vang0033ss01000, Vang0033ss01190, Vang0033ss01200, Vang0033ss01580, Vang0039ss00010, Vang0039ss00380, Vang0039ss00520, Vang0039ss01190, Vang0039ss01500, Vang0039ss01510, Vang0039ss01640, Vang0039ss01800, Vang0041s00210, Vang0041s00380, Vang0041s00450, Vang0041ss00620, Vang0041ss00760, Vang0045ss00070,
Vang0045ss00700, Vang0045ss01050, Vang0045ss01590, Vang0051s00550, Vang0051s00660, Vang0052ss00180, Vang0052ss00400, Vang0057s00010, Vang0057s00020, Vang0057s00050, Vang0057s00070, Vang0057s00420, Vang0057s00430, Vang0057s00540, Vang0057s00590, Vang0057s00620, Vang0057ss00360, Vang0057ss00370, Vang0057ss00840, Vang0057ss01010, Vang0057ss01180, Vang0057ss01190, Vang0057ss01310, Vang0057ss01470, Vang0057ss01550,
Vang0057ss02120, Vang0057ss02350, Vang0057ss02360, Vang0058ss00010, Vang0058ss00260, Vang0058ss00300, Vang0062ss00210, Vang0062ss00290, Vang0062ss00340, Vang0062ss00620, Vang0063ss00100, Vang0063ss00200, Vang0063ss00350, Vang0064ss00020, Vang0064ss00370, Vang0064ss00440, Vang0064ss00500, Vang0064ss00850, Vang0065s00080, Vang0065s00190, Vang0065s00360, Vang0065s00400, Vang0065s00440, Vang0065s00460, Vang0065ss00170,
Vang0066ss00230, Vang0069ss00150, Vang0069ss00410, Vang0069ss00920, Vang0069ss00940, Vang0070s00020, Vang0070s00200, Vang0070s00530, Vang0070s00770, Vang0071ss00240, Vang0071ss00550, Vang0076s00030, Vang0084s00080, Vang0084s00220, Vang0084s00250, Vang0087s00030, Vang0087s00050, Vang0087s00270, Vang0090s00100, Vang0090s00360, Vang0103s00150, Vang0109s00480, Vang0110s00360, Vang0110s00380, Vang0112s00120,
Vang0114s00480, Vang0121s00490, Vang0121s00700, Vang0121s00760, Vang0126s00160, Vang0126s00280, Vang0134s00550, Vang0137s00120, Vang0137s00220, Vang0143s00090, Vang0143s00290, Vang0145s00210, Vang0145s00640, Vang0149s00150, Vang0155s00360, Vang0156s00060, Vang0156s00310, Vang0159s00200, Vang0159s00290, Vang0162s00050, Vang0171s00120, Vang0171s00170, Vang0172s00520, Vang0172s00560, Vang0172s00600,
Vang0173s00080, Vang0173s00150, Vang0173s00260, Vang0174s00300, Vang0174s00320, Vang0174s00410, Vang0179s00010, Vang0179s00020, Vang0179s00190, Vang0179s00220, Vang0179s00250, Vang0182s00020, Vang0182s00430, Vang0182s00480, Vang0182s00540, Vang0182s00560, Vang0184s00040, Vang0184s00140, Vang0189s00020, Vang0189s00130, Vang0190s00170, Vang0191s00180, Vang0191s00220, Vang0191s00230, Vang0197s00010,
Vang0197s00060, Vang0197s00160, Vang01g00030, Vang01g00100, Vang01g00430, Vang01g00470, Vang01g00510, Vang01g00590, Vang01g00740, Vang01g01360, Vang01g01930, Vang01g02200, Vang01g02470, Vang01g02540, Vang01g02760, Vang01g03460, Vang01g03720, Vang01g04190, Vang01g04920, Vang01g05130, Vang01g05560, Vang01g05660, Vang01g06480, Vang01g07120, Vang01g07200,
Vang01g07450, Vang01g07970, Vang01g08020, Vang01g08180, Vang01g08280, Vang01g08310, Vang01g08330, Vang01g08650, Vang01g09320, Vang01g09690, Vang01g09790, Vang01g10200, Vang01g10450, Vang01g10710, Vang01g10900, Vang01g11190, Vang01g11240, Vang01g11770, Vang01g12280, Vang01g12330, Vang01g12340, Vang01g12670, Vang01g13080, Vang01g13240, Vang01g13330,
Vang01g13410, Vang01g13570, Vang01g13900, Vang01g13910, Vang01g14280, Vang01g14590, Vang01g14710, Vang01g14840, Vang01g15070, Vang01g15250, Vang01g15260, Vang01g15660, Vang01g15840, Vang01g15990, Vang01g16000, Vang01g16440, Vang01g16500, Vang01g16900, Vang01g17000, Vang01g17120, Vang01g17150, Vang01g17350, Vang01g17470, Vang01g17500, Vang01g17670,
Vang01g17820, Vang01g18510, Vang01g18620, Vang01g18650, Vang01g18840, Vang01g18980, Vang01g19010, Vang01g19100, Vang01g19190, Vang01g19300, Vang0205s00140, Vang0206s00100, Vang0206s00200, Vang0216s00160, Vang0217s00200, Vang0217s00260, Vang0221s00230, Vang0221s00380, Vang0228s00110, Vang0228s00320, Vang0229s00380, Vang0236s00050, Vang0236s00080, Vang0236s00260, Vang0236s00360,
Vang0250s00110, Vang0250s00250, Vang0254s00240, Vang0254s00310, Vang0256s00120, Vang0256s00140, Vang0259s00160, Vang0260s00100, Vang0260s00160, Vang0260s00170, Vang0260s00190, Vang0268s00130, Vang0268s00270, Vang0272s00070, Vang0286s00050, Vang0291s00190, Vang0293s00080, Vang0295s00170, Vang02g00350, Vang02g00560, Vang02g00910, Vang02g01390, Vang02g01470, Vang02g01550, Vang02g01600,
Vang02g02380, Vang02g02830, Vang02g02920, Vang02g02980, Vang02g03150, Vang02g03490, Vang02g03590, Vang02g03970, Vang02g04180, Vang02g04280, Vang02g04500, Vang02g04900, Vang02g04990, Vang02g05070, Vang02g05440, Vang02g05600, Vang02g05930, Vang02g06060, Vang02g06230, Vang02g06480, Vang02g06540, Vang02g06640, Vang02g07150, Vang02g07310, Vang02g07370,
Vang02g07710, Vang02g08010, Vang02g08400, Vang02g08440, Vang02g08480, Vang02g08650, Vang02g08660, Vang02g08700, Vang02g08910, Vang02g08920, Vang02g08990, Vang02g09390, Vang02g09970, Vang02g10560, Vang02g10750, Vang02g10950, Vang02g11170, Vang02g11550, Vang02g11880, Vang02g11890, Vang02g11940, Vang02g12380, Vang02g12670, Vang02g13730, Vang02g13850,
Vang02g13960, Vang02g14100, Vang02g14610, Vang02g14630, Vang02g14660, Vang02g14720, Vang02g14760, Vang02g15050, Vang02g15130, Vang02g15660, Vang0300s00060, Vang0300s00220, Vang0304s00130, Vang0304s00210, Vang0304s00220, Vang0304s00250, Vang0308s00200, Vang0308s00300, Vang0309s00020, Vang0312s00010, Vang0318s00110, Vang0323s00010, Vang0323s00040, Vang0323s00110, Vang0323s00130,
Vang0326s00040, Vang0332s00010, Vang0335s00160, Vang0340s00130, Vang0345s00060, Vang0345s00220, Vang0346s00010, Vang0349s00140, Vang0349s00150, Vang0351s00010, Vang0351s00080, Vang0357s00120, Vang0361s00120, Vang0361s00190, Vang0364s00040, Vang0364s00080, Vang0370s00090, Vang0374s00130, Vang0374s00140, Vang0374s00230, Vang0378s00180, Vang0395s00110, Vang0397s00050, Vang03g00040, Vang03g00420,
Vang03g00520, Vang03g00740, Vang03g01170, Vang03g01330, Vang03g01420, Vang03g01550, Vang03g01700, Vang03g01840, Vang03g02380, Vang03g02450, Vang03g02490, Vang03g03260, Vang03g03600, Vang03g03990, Vang03g04010, Vang03g04390, Vang03g05350, Vang03g05550, Vang03g06020, Vang03g06250, Vang03g06380, Vang03g06500, Vang03g06630, Vang03g06720, Vang03g06770,
Vang03g07080, Vang03g07120, Vang03g07300, Vang03g08070, Vang03g08190, Vang03g08430, Vang03g08640, Vang03g08830, Vang03g09150, Vang03g09200, Vang03g09970, Vang03g10200, Vang03g10280, Vang03g11340, Vang03g11380, Vang03g11950, Vang03g12120, Vang03g12220, Vang03g12300, Vang03g12400, Vang03g12560, Vang03g12680, Vang03g13550, Vang03g13580, Vang03g14090,
Vang03g14320, Vang03g14410, Vang03g14890, Vang03g15060, Vang03g15200, Vang03g15270, Vang03g15430, Vang03g15840, Vang03g15850, Vang03g16090, Vang03g16430, Vang03g16510, Vang03g16820, Vang03g17200, Vang03g17820, Vang03g18090, Vang03g18100, Vang03g18270, Vang0402s00130, Vang0408s00200, Vang0410s00070, Vang0411s00040, Vang0412s00010, Vang0419s00180, Vang0424s00080,
Vang0429s00060, Vang0444s00090, Vang0449s00060, Vang0454s00030, Vang0470s00080, Vang0472s00060, Vang0472s00070, Vang0477s00080, Vang0477s00150, Vang0489s00040, Vang04g00180, Vang04g00490, Vang04g00620, Vang04g00670, Vang04g01960, Vang04g02670, Vang04g02690, Vang04g02700, Vang04g02740, Vang04g03060, Vang04g03070, Vang04g03230, Vang04g03270, Vang04g03330, Vang04g04090,
Vang04g04700, Vang04g04820, Vang04g05080, Vang04g05130, Vang04g05180, Vang04g05480, Vang04g05840, Vang04g05970, Vang04g06180, Vang04g07160, Vang04g07930, Vang04g08020, Vang04g08040, Vang04g08220, Vang04g08230, Vang04g08660, Vang04g08690, Vang04g08800, Vang04g08850, Vang04g08900, Vang04g08940, Vang04g09480, Vang04g09730, Vang04g09930, Vang04g10770,
Vang04g10810, Vang04g11170, Vang04g11780, Vang04g11970, Vang04g12150, Vang04g12300, Vang04g12380, Vang04g12420, Vang04g13070, Vang04g13330, Vang04g13370, Vang04g13570, Vang04g13650, Vang04g13780, Vang04g14320, Vang04g14600, Vang04g14720, Vang04g14970, Vang04g15190, Vang04g15460, Vang04g15600, Vang04g16100, Vang04g16210, Vang04g16610, Vang04g16620,
Vang04g17400, Vang04g17460, Vang04g17590, Vang04g17870, Vang0506s00070, Vang0506s00080, Vang0508s00020, Vang0530s00010, Vang0531s00040, Vang0533s00080, Vang0536s00030, Vang0541s00080, Vang0543s00090, Vang0548s00010, Vang0549s00050, Vang0564s00050, Vang0565s00010, Vang0567s00060, Vang0568s00030, Vang0595s00060, Vang0597s00010, Vang0599s00070, Vang05g00040, Vang05g00180, Vang05g00340,
Vang05g01270, Vang05g01290, Vang05g01400, Vang05g01870, Vang05g02170, Vang05g02270, Vang05g03050, Vang05g03400, Vang05g03570, Vang05g03900, Vang05g05270, Vang05g05920, Vang05g06270, Vang05g06530, Vang05g06880, Vang05g06960, Vang05g07380, Vang05g07460, Vang05g07890, Vang05g07930, Vang05g08000, Vang05g08090, Vang05g08370, Vang05g08690, Vang05g09420,
Vang05g09520, Vang05g09530, Vang05g09730, Vang05g09740, Vang05g09840, Vang05g09900, Vang05g10080, Vang05g10380, Vang0607s00100, Vang0612s00080, Vang0613s00070, Vang0620s00050, Vang0626s00020, Vang0633s00030, Vang0636s00030, Vang0645s00020, Vang0655s00050, Vang0682s00010, Vang0684s00050, Vang0684s00060, Vang0692s00010, Vang0696s00040, Vang06g00110, Vang06g00340, Vang06g00890,
Vang06g00910, Vang06g01220, Vang06g01340, Vang06g02020, Vang06g03110, Vang06g03340, Vang06g03430, Vang06g04080, Vang06g04230, Vang06g04360, Vang06g04430, Vang06g04550, Vang06g05000, Vang06g05170, Vang06g05800, Vang06g05950, Vang06g06140, Vang06g06550, Vang06g07760, Vang06g08560, Vang06g08620, Vang06g08990, Vang06g09330, Vang06g09720, Vang06g10030,
Vang06g10060, Vang06g10340, Vang06g10730, Vang06g11310, Vang06g11360, Vang06g11400, Vang06g12720, Vang06g13260, Vang06g13600, Vang06g13860, Vang06g14220, Vang06g14240, Vang06g14630, Vang06g14910, Vang06g15530, Vang06g15770, Vang06g15920, Vang06g15980, Vang06g16160, Vang06g16410, Vang06g16650, Vang06g17000, Vang06g17120, Vang06g17270, Vang06g17520,
Vang06g17840, Vang06g17990, Vang06g18090, Vang06g18150, Vang06g18520, Vang06g18860, Vang06g18880, Vang06g19220, Vang06g19640, Vang06g19950, Vang06g20000, Vang06g20260, Vang06g20390, Vang06g20470, Vang06g20560, Vang06g20700, Vang06g20780, Vang06g20810, Vang06g20960, Vang06g21080, Vang06g21250, Vang06g21510, Vang06g21620, Vang06g21860, Vang06g21970,
Vang06g22320, Vang06g22660, Vang06g22690, Vang06g23230, Vang06g23380, Vang06g23550, Vang06g23850, Vang06g24180, Vang06g24550, Vang06g24570, Vang06g24890, Vang06g25140, Vang06g25150, Vang06g25160, Vang06g25920, Vang0702s00040, Vang0703s00040, Vang0706s00030, Vang0706s00100, Vang0712s00020, Vang0718s00050, Vang0721s00020, Vang0730s00010, Vang0733s00080, Vang0736s00030,
Vang0738s00040, Vang0751s00010, Vang0751s00030, Vang0752s00040, Vang0754s00020, Vang0763s00030, Vang0766s00030, Vang0771s00060, Vang0774s00060, Vang0784s00020, Vang0785s00010, Vang0785s00020, Vang0786s00050, Vang0787s00010, Vang07g00290, Vang07g00360, Vang07g00740, Vang07g00990, Vang07g01050, Vang07g01260, Vang07g01520, Vang07g01810, Vang07g01910, Vang07g01930, Vang07g02020,
Vang07g02150, Vang07g02170, Vang07g02580, Vang07g02590, Vang07g03090, Vang07g03230, Vang07g03360, Vang07g03690, Vang07g03840, Vang07g03900, Vang07g04180, Vang07g04250, Vang07g04500, Vang07g04930, Vang07g05410, Vang07g05510, Vang07g06030, Vang07g06570, Vang07g07070, Vang07g07150, Vang07g07730, Vang07g07740, Vang07g07790, Vang07g08350, Vang07g08400,
Vang07g08450, Vang0800s00010, Vang0800s00020, Vang0816s00030, Vang0821s00030, Vang0833s00030, Vang0842s00010, Vang0858s00010, Vang0871s00010, Vang0871s00040, Vang0872s00010, Vang0878s00040, Vang0893s00020, Vang08g00060, Vang08g00120, Vang08g00460, Vang08g00750, Vang08g00800, Vang08g01060, Vang08g01120, Vang08g01280, Vang08g01400, Vang08g01830, Vang08g01940, Vang08g01970,
Vang08g02270, Vang08g02590, Vang08g02670, Vang08g03060, Vang08g03160, Vang08g03230, Vang08g03340, Vang08g03390, Vang08g04340, Vang08g04410, Vang08g04910, Vang08g05240, Vang08g05860, Vang08g05940, Vang08g05960, Vang08g06080, Vang08g06490, Vang08g06810, Vang0923s00010, Vang0930s00020, Vang0931s00010, Vang0931s00030, Vang0931s00040, Vang0965s00020, Vang0969s00010,
Vang0977s00010, Vang0984s00010, Vang0987s00050, Vang0995s00020, Vang09g00740, Vang09g00860, Vang09g00910, Vang09g00920, Vang09g01140, Vang09g02090, Vang09g02570, Vang09g02670, Vang09g02920, Vang09g03200, Vang09g03550, Vang09g03640, Vang09g03680, Vang09g04220, Vang09g04280, Vang09g04430, Vang09g04500, Vang09g05060, Vang09g05340, Vang09g05540, Vang09g05800,
Vang09g06620, Vang09g06650, Vang09g06670, Vang09g06920, Vang09g06950, Vang09g06990, Vang09g07070, Vang09g07650, Vang09g07880, Vang09g08230, Vang09g08380, Vang09g08450, Vang09g08740, Vang09g08760, Vang09g08780, Vang09g08830, Vang09g08890, Vang09g09010, Vang09g09140, Vang09g09160, Vang1017s00010, Vang1026s00010, Vang1031s00030, Vang1053s00020, Vang1063s00020,
Vang1063s00030, Vang1093s00010, Vang10g00090, Vang10g00130, Vang10g00170, Vang10g00240, Vang10g00450, Vang10g00660, Vang10g01080, Vang10g01150, Vang10g01430, Vang10g01460, Vang10g01620, Vang10g01880, Vang10g02020, Vang10g02100, Vang10g03400, Vang10g03720, Vang10g04260, Vang10g04330, Vang10g04460, Vang10g05160, Vang10g05180, Vang10g05700, Vang10g06050,
Vang10g06180, Vang10g06450, Vang10g06500, Vang10g06630, Vang10g07070, Vang1133s00010, Vang1173s00010, Vang1177s00020, Vang1181s00010, Vang11g00090, Vang11g00450, Vang11g00830, Vang11g01340, Vang11g01360, Vang11g01460, Vang11g01650, Vang11g01700, Vang11g02040, Vang11g02070, Vang11g02610, Vang11g02770, Vang11g02820, Vang11g02830, Vang11g03060, Vang11g03100,
Vang11g03240, Vang11g03520, Vang11g03590, Vang11g03950, Vang11g04090, Vang11g04320, Vang11g04510, Vang11g05350, Vang11g05480, Vang11g05720, Vang11g06460, Vang11g06940, Vang11g07010, Vang11g07040, Vang11g07160, Vang11g07190, Vang11g08610, Vang11g08690, Vang11g08840, Vang11g08960, Vang11g09410, Vang11g09860, Vang11g10200, Vang11g10330, Vang11g10770,
Vang11g10780, Vang11g11250, Vang11g11440, Vang11g11580, Vang11g11660, Vang11g11790, Vang11g11940, Vang11g11980, Vang11g12000, Vang11g12430, Vang11g12540, Vang11g12780, Vang11g12830, Vang11g13130, Vang11g13400, Vang11g13450, Vang11g13610, Vang11g13680, Vang11g13840, Vang11g13900, Vang11g14200, Vang11g14720, Vang11g14800, Vang11g15180, Vang11g15480,
Vang11g15980, Vang11g16120, Vang11g16190, Vang11g16280, Vang11g16290, Vang11g16450, Vang11g16480, Vang11g16490, Vang11g16600, Vang11g16610, Vang11g16770, Vang11g16920, Vang11g16990, Vang11g17380, Vang11g17500, Vang11g17920, Vang11g18350, Vang11g18450, Vang11g18690, Vang1202s00010, Vang1217s00010, Vang1283s00010, Vang1384s00020, Vang1522s00010, Vang1523s00010,
Vang1551s00010, Vang1897s00010, Vang1922s00010, Vang2234s00010, Vang2525s00010, Vang2548s00010, Vang2640s00010, Vang2641s00010, Vang2698s00010, Vang2896s00010, Vang3156s00010, Vang3207s00010, Vang3241s00010, Vang3480s00010, Vang3731s00010, Vang3798s00010
